Steroid degradation - Staphylococcus aureus subsp. aureus Newman
KEGG pathway sae00984
Organism: Staphylococcus aureus subsp. aureus Newman (Prokaryotes > Bacteria > Bacilli > Staphylococcus)
The steps and any description are KEGG's general ones. This genome's genes are matched to them by orthology.
Class: Metabolism > Xenobiotics biodegradation and metabolism

Reactions:
3-[(3aS,4S,5R,7aS)-5-Hydroxy-7a-methyl-1-oxooctahydro-1H-inden-4-yl]-3-oxopropanoyl-CoA => Acetyl-CoA + (3aS,4S,5R,7aS)-5-Hydroxy-7a-methyl-1-oxooctahydro-1H-indene-4-carboxyl-CoA. 3-[(3aS,4S,5R,7aS)-5-Hydroxy-7a-methyl-1-oxooctahydro-1H-inden-4-yl]-3-oxopropanoyl-CoA + CoA <=> (3aS,4S,5R,7aS)-5-Hydroxy-7a-methyl-1-oxooctahydro-1H-indene-4-carboxyl-CoA + Acetyl-CoA (R13479, EC 2.3.1.16). Catalysed by acetyl-CoA acyltransferase: fadA (NWMN_0167).
9-Carboxy-6-methyl-3,7-dioxononanoyl-CoA => Acetyl-CoA + 7-Carboxy-4-methyl-5-oxoheptanoyl-CoA. 9-Carboxy-6-methyl-3,7-dioxononanoyl-CoA + CoA <=> 7-Carboxy-4-methyl-5-oxoheptanoyl-CoA + Acetyl-CoA (R13483, EC 2.3.1.16). Catalysed by acetyl-CoA acyltransferase: fadA.
3,24-Dioxocholest-4-en-26-oyl-CoA => Propanoyl-CoA + 3-Oxochol-4-en-24-oyl-CoA. 3,24-Dioxocholest-4-en-26-oyl-CoA + CoA <=> 3-Oxochol-4-en-24-oyl-CoA + Propanoyl-CoA (R13467, EC 2.3.1.16). Catalysed by acetyl-CoA acyltransferase: fadA.
3,22-Dioxochol-4-en-24-oyl-CoA => Acetyl-CoA + 3-Oxopregnene-20-carboxyl-CoA. 3,22-Dioxochol-4-en-24-oyl-CoA + CoA <=> 3-Oxopregnene-20-carboxyl-CoA + Acetyl-CoA (R13471, EC 2.3.1.16). Catalysed by acetyl-CoA acyltransferase: fadA.
